A KEGG organism pathway
Organism: Corynebacterium pyruviciproducens (Prokaryotes > Bacteria > Actinomycetota > Corynebacterium)
Projected from a reference pathway through KEGG orthologs, so not all of it need apply to this organism.

[Reaction sequence 1]
Step 1: L-Aspartate => 4-Phospho-L-aspartate. ATP + L-Aspartate <=> ADP + 4-Phospho-L-aspartate (R00480, EC 2.7.2.4). Catalysed by aspartate kinase: CYJ47_11365.
Step 2: 4-Phospho-L-aspartate => L-Aspartate 4-semialdehyde. L-Aspartate 4-semialdehyde + Orthophosphate + NADP+ <=> 4-Phospho-L-aspartate + NADPH + H+ (R02291, EC 1.2.1.11). Catalysed by aspartate-semialdehyde dehydrogenase: CYJ47_11340.
Step 3: L-Aspartate 4-semialdehyde => (2S,4S)-4-Hydroxy-2,3,4,5-tetrahydrodipicolinate. L-Aspartate 4-semialdehyde + Pyruvate <=> (2S,4S)-4-Hydroxy-2,3,4,5-tetrahydrodipicolinate + H2O (R10147, EC 4.3.3.7). Catalysed by 4-hydroxy-tetrahydrodipicolinate synthase: CYJ47_02805, dapA (CYJ47_04895).
Step 4: (2S,4S)-4-Hydroxy-2,3,4,5-tetrahydrodipicolinate => 2,3,4,5-Tetrahydrodipicolinate. 2,3,4,5-Tetrahydrodipicolinate + NAD+ + H2O <=> (2S,4S)-4-Hydroxy-2,3,4,5-tetrahydrodipicolinate + NADH + H+ (R04198, EC 1.17.1.8). Catalysed by 4-hydroxy-tetrahydrodipicolinate reductase: dapB (CYJ47_04885). Alternatively: 2,3,4,5-Tetrahydrodipicolinate + NADP+ + H2O <=> (2S,4S)-4-Hydroxy-2,3,4,5-tetrahydrodipicolinate + NADPH + H+ (R04199, EC 1.17.1.8). Catalysed by 4-hydroxy-tetrahydrodipicolinate reductase: dapB.
Step 5: 2,3,4,5-Tetrahydrodipicolinate => N-Succinyl-2-L-amino-6-oxoheptanedioate. Succinyl-CoA + 2,3,4,5-Tetrahydrodipicolinate + H2O <=> CoA + N-Succinyl-2-L-amino-6-oxoheptanedioate (R04365, EC 2.3.1.117). Catalysed by 2,3,4,5-tetrahydropyridine-2,6-dicarboxylate N-succinyltransferase: CYJ47_07995, dapD (CYJ47_08005).
Step 6: N-Succinyl-2-L-amino-6-oxoheptanedioate <=> N-Succinyl-LL-2,6-diaminoheptanedioate. N-Succinyl-LL-2,6-diaminoheptanedioate + 2-Oxoglutarate <=> N-Succinyl-2-L-amino-6-oxoheptanedioate + L-Glutamate (R04475, EC 2.6.1.17). Catalysed by N-succinyldiaminopimelate aminotransferase: CYJ47_09050.
Step 7: N-Succinyl-LL-2,6-diaminoheptanedioate => LL-2,6-Diaminoheptanedioate. N-Succinyl-LL-2,6-diaminoheptanedioate + H2O <=> Succinate + LL-2,6-Diaminoheptanedioate (R02734, EC 3.5.1.18). Catalysed by succinyl-diaminopimelate desuccinylase: dapE (CYJ47_07990).
Step 8: LL-2,6-Diaminoheptanedioate <=> meso-2,6-Diaminoheptanedioate (R02735, EC 5.1.1.7). Catalysed by diaminopimelate epimerase: dapF (CYJ47_05075).
Step 9: meso-2,6-Diaminoheptanedioate => L-Lysine. meso-2,6-Diaminoheptanedioate <=> L-Lysine + CO2 (R00451, EC 4.1.1.20). Catalysed by diaminopimelate decarboxylase: lysA (CYJ47_07745).

[Further reactions]
  meso-2,6-Diaminoheptanedioate => UDP-N-acetylmuramoyl-L-alanyl-gamma-D-glutamyl-meso-2,6-diaminopimelate. ATP + UDP-N-acetylmuramoyl-L-alanyl-D-glutamate + meso-2,6-Diaminoheptanedioate <=> ADP + Orthophosphate + UDP-N-acetylmuramoyl-L-alanyl-gamma-D-glutamyl-meso-2,6-diaminopimelate (R02788, EC 6.3.2.13). Catalysed by UDP-N-acetylmuramoyl-L-alanyl-D-glutamate--2,6-diaminopimelate ligase: CYJ47_04150.
  UDP-N-acetylmuramoyl-L-alanyl-gamma-D-glutamyl-meso-2,6-diaminopimelate => UDP-N-acetylmuramoyl-L-alanyl-D-glutamyl-6-carboxy-L-lysyl-D-alanyl-D-alanine. ATP + UDP-N-acetylmuramoyl-L-alanyl-gamma-D-glutamyl-meso-2,6-diaminopimelate + D-Alanyl-D-alanine <=> ADP + Orthophosphate + UDP-N-acetylmuramoyl-L-alanyl-D-glutamyl-6-carboxy-L-lysyl-D-alanyl-D-alanine (R04617, EC 6.3.2.10). Catalysed by UDP-N-acetylmuramoyl-tripeptide--D-alanyl-D-alanine ligase: murF (CYJ47_04155).
  L-Homoserine <=> L-Aspartate 4-semialdehyde. L-Homoserine + NAD+ <=> L-Aspartate 4-semialdehyde + NADH + H+ (R01773, EC 1.1.1.3). Catalysed by homoserine dehydrogenase: CYJ47_07725.
  L-Homoserine <=> L-Aspartate 4-semialdehyde. L-Homoserine + NADP+ <=> L-Aspartate 4-semialdehyde + NADPH + H+ (R01775, EC 1.1.1.3). Catalysed by homoserine dehydrogenase: CYJ47_07725.

This pathway is Lysine biosynthesis - Corynebacterium pyruviciproducens.
KEGG pathway cpyr00300
Class: Metabolism > Amino acid metabolism

[Modules complete in this genome]
  Lysine biosynthesis, succinyl-DAP pathway, aspartate => lysine (M00016)
